Organism: Croceitalea dokdonensis DOKDO 023. Proteins placed by automatic annotation (unreviewed entries).

Sub-pathway: heme O from protoheme
Step 1 of 1: heme o synthase (EC 2.5.1.141). Genes: ctaB (I595_2626, A0A0P7ASG7)
  heme b + (2E,6E)-farnesyl diphosphate + H2O = Fe(II)-heme o + diphosphate [RHEA:28070]

Pathway: heme O biosynthesis (porphyrin-containing compound metabolism) in Croceitalea dokdonensis DOKDO 023.
